jasmonoyl-amino acid conjugates biosynthesis II

Organism: Musa acuminata
Source: BananaCyc enzyme list, placed on PMN pathways by enzyme name (computationally predicted pathway/genome database)

Identifier: PWY-6233
Synonyms: jasmonate-amino acid conjugates biosynthesis; JA-amino acid conjugates biosynthesis; jasmonic acid-amino acid conjugates biosynthesis; jasmonoyl-amino acid biosynthesis; jasmonyl-amino acid conjugates biosynthesis
Pathway class: Jasmonate Biosynthesis
Linked pathways: a jasmonate -> jasmonic acid biosynthesis; (-)-jasmonate -> jasmonic acid biosynthesis
Evidence in the reference record: computational

Summary (from the reference record of this pathway):
Jasmonates an important class of compounds related to jasmonic acid, are found throughout the plant kingdom as well as in fungi [PMID 17513307]. These compounds may participate in a number of biological processes including resistance to herbivores and some pathogens, protection against ozone, senescence, and reproductive development (reviewed in [PMID 19025383, 17513307]). Many different jasmonate precursors and jasmonate derivatives have biological activity, including jasmonyl (JA)-amino acid conjugates. Different species may have a different array of JA-amino acid conjugates, and the biological activity of each compound may differ between species. For example, jasmonyl-isoleucine (JA-Ile) has been shown to have biological activity in a number of different plants, including Arabidopsis thaliana [PMID 15258265, 18247047], Nicotiana attenuata[PMID 17273867, 17085687], Achyranthes bidentata [PMID 18812165], barley [PMID 9315685], tomato [PMID 18458331], rice [PMID 9013895] and others. In Arabidopsis thaliana, JA-Ile promotes the interaction between COI1 (an F-box) protein and the JAZ1 repressor protein. In this manner, JA-Ile is believed to help destabilize the JAZ1 repressor and thereby promote JA-responsive transcription [PMID 17637677]. COI1 and JAZ homologs have been found in other plants, such as tomato, where they also bind in a JA-Ile-dependent manner, [PMID 18458331], indicating that JA-Ile might have a similar function in other plant species. Additional studies in Arabidopsis thaliana suggest that the specific isomeric forms of the same jasmonate can have very different biological effects [PMID 19349968]. Interestingly, in Polygonum longisetum, a weed commonly found in Japan, a treatment of 100 uM JA-Ile fails to stimulate the normal JA-responsive emissions of volatile sesquiterpenes indicating that even JA-Ile may not be similarly effective in all plants. Other differences in biological activity have been observed across species for many other conjugates including JA-ACC, JA-leucine, and JA-valine. In N.attenuata, jasmonate signaling is an important part of the response to herbivory [PMID 17513307]. The level of JA as well as JA-Ile, JA-Leu, JA-Val, and JA-Gln all rise in response to wounding and treatment with oral secretions from the herbivorous tobacco hornworm. On the other hand, JA-Trp, JA-Met, and JA-ACC have not been detected in this species [PMID 17513307]. JA-Ile is involved in herbivore resistance [PMID 17085687], but JA-Val and JA-Leu do not appear to stimulate herbivore defense responses [PMID 18065562]. It is unclear whether these are storage forms of JA or catabolic intermediates. Another important phytohormone, indole-3-acetic acid (IAA), can be conjugated with several amino acids, as shown in the indole-3-acetate inactivation VIII pathway for Arabidopsis thaliana. Some of these compounds, such as IAA-aspartate are targeted for further breakdown ([PMID 9733548], (see indole-3-acetate inactivation IV), while others, such as, IAA-alanine may serve as storage forms. A family of amido hydrolases can release free, active IAA from some of these "storage" IAA conjugates [PMID 7792259, 10072397]. But, to date, no JA-amido hydrolases (that can release free JA from the amino acid conjugates) have been identified in plants. However, this enzymatic activity has been detected in the fungus, Botryodiplodia theobromae [PMID 9141491]. Further work will be required to determine the metabolic and functional fate of the "inactive" JA-amino acid conjugates identified in N. attenuata. Reduced levels of JAR4 and JAR6 transcripts lead to lower levels of JA-Ile, JA-Leu, and JA-Val, suggesting that the in vivo synthesis of these compounds requires these enzymes. JA-Gln levels are not affected in these mutants, indicating that at least one other enzyme capable of generating jasmonyl-amino acid conjugates exists in this species [PMID 17273867, 17085687].

Reactions in order:
1. a jasmonate + L-leucine + ATP => a jasmonoyl-L-leucine + AMP + diphosphate (EC 6.3; RXN-10459)
   enzyme: jasmonoyl-leucine synthetase, encoded by MA01_G04210, MA03_G33210, MA07_G26020, MA04_G08500, MA04_G15670, MA08_G25810, MA08_G33950
2. a jasmonate + L-valine + ATP => a jasmonoyl-L-valine + AMP + diphosphate (EC 6.3; RXN-10457)
   enzyme: jasmonoyl-valine synthetase, encoded by MA01_G04210, MA03_G33210, MA07_G26020, MA04_G08500, MA04_G15670, MA08_G25810, MA08_G33950
3. a jasmonate + L-isoleucine + ATP => a jasmonoyl-L-isoleucine + AMP + diphosphate (EC 6.3; RXN-10455)
   enzyme: jasmonyl-isoleucine synthetase, encoded by MA01_G04210, MA03_G33210, MA07_G26020, MA04_G08500, MA04_G15670, MA08_G25810, MA08_G33950
   follows step 1
4. a jasmonate + L-glutamine + ATP => a jasmonoyl-glutamine + AMP + diphosphate (EC 6.3; RXN-10449)
   no enzyme is linked to this step in the database
   follows step 1, 2

Genes (7): MA01_G04210, MA03_G33210, MA07_G26020, MA04_G08500, MA04_G15670, MA08_G25810, MA08_G33950
